EMBL GEMs Methylococcus capsulatus str Bath: 4 hydroxyphenylacetate catabolism
Organism: Methylococcus capsulatus str Bath
5 reactions and 1 gene.
The model file names no subsystems; reactions are grouped by the subsystem or pathway that their identifiers have in BiGG, VMH, KEGG or MetaCyc, so a group may be only a fragment of its pathway.

1. 4 hydroxyphenylacetate 3 monooxygenase FADH2, EC 1.14.14.9
   FADH2 + O2 + 4-Hydroxyphenylacetate → FAD + H2O + 3-4-Dihydroxyphenylacetate  (cytosol)

2. 3 4 dihydroxyphenylacetate 2 3 dioxygenase, EC 1.13.11.15
   O2 + 3-4-Dihydroxyphenylacetate → H+ + 2-Hydroxy-5-carboxymethylmuconate-Semialdehyde  (cytosol)

3. 5 carboxy 2 oxohept 3 enedioate decarboxylation
   H+ + 5-Carboxy-2-oxohept-3-enedioate → CO2 + 2-Hydroxyhepta-2-4-dienedioate  (cytosol)
   Genes: WP_010959627.1

4. 2hh24dd hydratase
   H2O + 2-Hydroxyhepta-2-4-dienedioate → 4-Hydroxy-2-ketopimelate  (cytosol)

5. 4h2kpi Lyase, EC 4.1.2.52
   4-Hydroxy-2-ketopimelate → Pyruvate + Succinic semialdehyde  (cytosol)